Gluconeogenesis in Vibrio alginolyticus NBRC 15630 = ATCC 17749

Class: Carbohydrate biosynthesis. Proteins placed by automatic annotation (unreviewed entries).

Member: pyruvate, water dikinase (EC 2.7.9.2). Genes: N646_3788 (A0A2I3CNT4)
  pyruvate + ATP + H2O = phosphoenolpyruvate + AMP + phosphate + 2 H(+) [RHEA:11364]
Member: glucose-6-phosphate isomerase (EC 5.3.1.9). Genes: pgi (N646_1826, A0A2I3CBK4)
  alpha-D-glucose 6-phosphate = beta-D-fructose 6-phosphate [RHEA:11816]
Member: triose-phosphate isomerase (EC 5.3.1.1). Genes: tpiA (N646_2429, A0A2I3CDY2)
  D-glyceraldehyde 3-phosphate = dihydroxyacetone phosphate [RHEA:18585]
Member: phosphoenolpyruvate carboxykinase (ATP) (EC 4.1.1.49). Genes: pckA (N646_2318, A0A2I3CDU9)
  oxaloacetate + ATP = phosphoenolpyruvate + ADP + CO2 [RHEA:18617]
